# RNA processing > RNA modification > N6-threonylcarbamoylation > KEOPS/EKC threonylcarbamoyl-AMP synthase complex

Organism: Coffea canephora
Source: MapMan bin assignment (PLAZA 5.0)

RNA processing > RNA modification > N6-threonylcarbamoylation > KEOPS/EKC threonylcarbamoyl-AMP synthase complex > component KAE1 (2):
- Cc04_g08950
- Cc04_g08960

RNA processing > RNA modification > N6-threonylcarbamoylation > KEOPS/EKC threonylcarbamoyl-AMP synthase complex > component BUD32 (1):
Cc01_g06090

RNA processing > RNA modification > N6-threonylcarbamoylation > KEOPS/EKC threonylcarbamoyl-AMP synthase complex > component CGI121 (1):
Cc02_g18770

RNA processing > RNA modification > N6-threonylcarbamoylation > KEOPS/EKC threonylcarbamoyl-AMP synthase complex > component PCC1 (1):
- Cc02_g01390

Identifier: 16.5.2.2
Parent bin: RNA processing > RNA modification > N6-threonylcarbamoylation
Child terms with annotated genes: RNA processing > RNA modification > N6-threonylcarbamoylation > KEOPS/EKC threonylcarbamoyl-AMP synthase complex > component KAE1 (2); RNA processing > RNA modification > N6-threonylcarbamoylation > KEOPS/EKC threonylcarbamoyl-AMP synthase complex > component BUD32 (1); RNA processing > RNA modification > N6-threonylcarbamoylation > KEOPS/EKC threonylcarbamoyl-AMP synthase complex > component CGI121 (1); RNA processing > RNA modification > N6-threonylcarbamoylation > KEOPS/EKC threonylcarbamoyl-AMP synthase complex > component PCC1 (1)
